AGORA2 Prevotella bergensis DSM 17361: Galactose metabolism
Organism: Prevotella bergensis DSM 17361
5 reactions and 13 genes.
Reactions are grouped by the subsystem they have in other AGORA2 strains.

1. b-galactosidase, EC 3.2.1.23
   H2O + Lactose → D-Galactose + D-glucose  (cytoplasm)
   Genes: HMPREF0645_RS12590 or HMPREF0645_RS08275 or HMPREF0645_RS01290 or HMPREF0645_RS09095 or HMPREF0645_RS12510 or HMPREF0645_RS09760 or HMPREF0645_RS05145 or HMPREF0645_RS07205 or HMPREF0645_RS05845 or HMPREF0645_RS02275

2. Galactokinase, EC 2.7.1.6
   ATP + D-Galactose → ADP + D-galactopyranose 1-phosphate + H+  (cytoplasm)
   Genes: HMPREF0645_RS11680

3. UDPglucose-Hexose-1-Phosphate Uridylyltransferase, EC 2.7.7.12
   D-galactopyranose 1-phosphate + UDPglucose ⇌ D-Glucose 1-phosphate + UDP-D-galactose(2-)  (cytoplasm)

4. UTP-Glucose-1-Phosphate Uridylyltransferase, EC 2.7.7.9
   D-Glucose 1-phosphate + H+ + UTP ⇌ Diphosphate + UDPglucose  (cytoplasm)

5. UDPglucose 4-Epimerase, EC 5.1.3.2
   UDPglucose ⇌ UDP-D-galactose(2-)  (cytoplasm)
   Genes: HMPREF0645_RS01585 or HMPREF0645_RS04990

Genes: HMPREF0645_RS11680, HMPREF0645_RS12590, HMPREF0645_RS08275, HMPREF0645_RS01290, HMPREF0645_RS09095, HMPREF0645_RS12510, HMPREF0645_RS09760, HMPREF0645_RS05145, HMPREF0645_RS07205, HMPREF0645_RS05845, HMPREF0645_RS02275, HMPREF0645_RS01585, HMPREF0645_RS04990